Organism: Ostreococcus lucimarinus
Source: MapMan bin assignment (Mercator4 X4, Ensembl Plants 39)

EIF4A unwinding factor (1):
- OSTLU_32748 (hypothetical protein)

EIF4F unwinding complex (1):
OSTLU_7162

PABP poly-A-tail binding factor (1):
- OSTLU_50098 (hypothetical protein)

MapMan bin: Protein biosynthesis > translation initiation > mRNA loading
Identifier: 17.3.2
Parent bin: Protein biosynthesis > translation initiation
Child terms with annotated genes: Protein biosynthesis > translation initiation > mRNA loading > eIF4A mRNA unwinding factor (1); Protein biosynthesis > translation initiation > mRNA loading > eIF4F mRNA unwinding complex (1); Protein biosynthesis > translation initiation > mRNA loading > PABP mRNA poly-A-tail binding factor (1)
